# Terpenoid backbone biosynthesis - Heliangelus exortis (tourmaline sunangel)
KEGG pathway hek00900
Organism: Heliangelus exortis (tourmaline sunangel)
Projected from a reference pathway through KEGG orthologs, so not all of it need apply to this organism.
Only part of this genome's gene assignments is listed here.
Class: Metabolism > Metabolism of terpenoids and polyketides

[C10-C20 isoprenoid biosynthesis, non-plant eukaryotes (module M00367, complete in this genome)]
1. Dimethylallyl diphosphate + Isopentenyl diphosphate => Geranyl diphosphate. Dimethylallyl diphosphate + Isopentenyl diphosphate <=> Diphosphate + Geranyl diphosphate (R01658, EC 2.5.1.1). Catalysed by geranylgeranyl diphosphate synthase, type III: GGPS1 (139793999).
2. Geranyl diphosphate + Isopentenyl diphosphate => trans,trans-Farnesyl diphosphate. Geranyl diphosphate + Isopentenyl diphosphate <=> Diphosphate + trans,trans-Farnesyl diphosphate (R02003, EC 2.5.1.10). Catalysed by geranylgeranyl diphosphate synthase, type III: GGPS1.
3. trans,trans-Farnesyl diphosphate + Isopentenyl diphosphate => Geranylgeranyl diphosphate. trans,trans-Farnesyl diphosphate + Isopentenyl diphosphate <=> Diphosphate + Geranylgeranyl diphosphate (R02061, EC 2.5.1.29). Catalysed by geranylgeranyl diphosphate synthase, type III: GGPS1.

[Further reactions]
* (R)-Mevalonate => (R)-5-Phosphomevalonate. ATP + (R)-Mevalonate <=> ADP + (R)-5-Phosphomevalonate (R02245, EC 2.7.1.36). Catalysed by mevalonate kinase: MVK (139805231).

[Modules complete in this genome]
* C10-C20 isoprenoid biosynthesis, non-plant eukaryotes (M00367)
